DTMP biosynthesis via salvage pathway in Vreelandella songnenensis

Class: Pyrimidine metabolism. Proteins placed by automatic annotation (unreviewed entries).

Sub-pathway: dTMP from thymine
Step 1 of 2: thymidine phosphorylase (EC 2.4.2.4); pyrimidine-nucleoside phosphorylase (EC 2.4.2.2). Genes: deoA (B0H98_103286, A0A2T0V5A4)
  thymidine + phosphate = 2-deoxy-alpha-D-ribose 1-phosphate + thymine [RHEA:16037]
